Organism: Ramlibacter montanisoli. Proteins placed by automatic annotation (unreviewed entries).

Member: 3-hydroxyacyl-CoA dehydrogenase (EC 1.1.1.35). Genes: HK415_05845 (A0A849K2S2), HK415_06655 (A0A849K352), HK415_14600 (A0A849KCB7)
  a (3S)-3-hydroxyacyl-CoA + NAD(+) = a 3-oxoacyl-CoA + NADH + H(+) [RHEA:22432]
Other members. Genes: HK415_13895 (A0A849KC12), HK415_21185 (A0A849KFS4)

Pathway: fatty acid beta-oxidation (lipid metabolism) in Ramlibacter montanisoli.
